MapMan bin: Vesicle trafficking > post-Golgi trafficking > vesicle tethering > GARP/EARP complexes > component VPS53/HIT1
Species: Olea europaea
Database: MapMan bin assignment (PLAZA 5.0)
Identifier: 22.3.4.8.3
Parent bin: Vesicle trafficking > post-Golgi trafficking > vesicle tethering > GARP/EARP complexes

Genes assigned to this bin (3):
- Oeu030440.3
- Oeu033843.4
- Oeu063006.1
